AGORA2 Oceanobacillus picturae strain S1: Respiration
Organism: Oceanobacillus picturae strain S1
13 reactions and 31 genes.
Reactions are grouped by the subsystem they have in other AGORA2 strains.

- ADP [cytoplasm] + 4 H+ [extracellular] + phosphate [cytoplasm] -> ATP [cytoplasm] + H2O [cytoplasm] + 3 H+ [cytoplasm]. ATP synthase (four protons for one ATP) (EC 3.6.3.14), encoded by unknown gene and g.242144.CDS.3436 and g.242144.CDS.3497 and g.242144.CDS.3122 and g.242144.CDS.3174 and g.242144.CDS.3460 and g.242144.CDS.3163 and unknown genes.
- 2 H+ [cytoplasm] + 0.5 O2 [cytoplasm] + Ubiquinol-8 [cytoplasm] -> H2O [cytoplasm] + 2 H+ [extracellular] + Ubiquinone-8 [cytoplasm]. cytochrome oxidase bd (ubiquinol-8: 2 protons) (EC 1.10.3.14), encoded by (g.242144.CDS.2211 and g.242144.CDS.2778) or (unknown gene and g.242144.CDS.719 and unknown genes or (g.242144.CDS.2067 and unknown genes and g.242144.CDS.2199).
- 4 H+ [cytoplasm] + Menaquinol 7 [cytoplasm] + 0.5 O2 [cytoplasm] -> H2O [cytoplasm] + 4 H+ [extracellular] + Menaquinone 7 [cytoplasm]. menaquinol oxidase (7:2 protons) (EC 1.10.3.12), encoded by g.242144.CDS.2450 and g.242144.CDS.2401 and g.242144.CDS.2602 and g.242144.CDS.2321.
- 2 Ferricytochrome c [cytoplasm] + H+ [cytoplasm] + Menaquinol 7 [cytoplasm] <-> 2 Ferrocytochrome C [cytoplasm] + 3 H+ [extracellular] + Menaquinone 7 [cytoplasm]. Cytochrome-c reductase (menaquinol 7: 3 protons) (EC 1.10.2.2), encoded by g.242144.CDS.744 and g.242144.CDS.278 and g.242144.CDS.416.
- 2 Ferrocytochrome C + 2 H+ + 0.5 O2 -> 2 Ferricytochrome c + H2O in the cytoplasm. cytochrome-c oxidase (2 protons) (EC 1.9.3.1), encoded by g.242144.CDS.816 or g.242144.CDS.3472 or g.242144.CDS.839 or g.242144.CDS.710 or g.242144.CDS.3604 or g.242144.CDS.572 or g.242144.CDS.3733.
- 2 Ferrocytochrome C [cytoplasm] + 6 H+ [cytoplasm] + 0.5 O2 [cytoplasm] -> 2 Ferricytochrome c [cytoplasm] + H2O [cytoplasm] + 4 H+ [extracellular]. cytochrome-c oxidase (H+/e- = 2) (EC 1.9.3.1), encoded by (g.242144.CDS.3604 or g.242144.CDS.710) and (g.242144.CDS.3733 or g.242144.CDS.572) and g.242144.CDS.839 and (g.242144.CDS.3472 or g.242144.CDS.816).
- 2 Fe2+ + H+ + NAD+ <-> 2 Fe3+ + NADH in the cytoplasm. Fe2 NAD oxidoreductase, encoded by g.242144.CDS.276.
- H+ + NADH + Riboflavin -> NAD+ + Reduced riboflavin in the cytoplasm. flavin reductase (NAD) (EC 1.5.1.36, 1.5.1.41), encoded by g.242144.CDS.451.
- Hydrogen [cytoplasm] + 2 H+ [cytoplasm] + Ubiquinone-8 [cytoplasm] -> 2 H+ [extracellular] + Ubiquinol-8 [cytoplasm]. hydrogenase (ubiquinone-8: 2 protons) (EC 1.12.99.6), encoded by unknown genes and g.242144.CDS.2211 and unknown genes.
- H+ + NADH + Ubiquinone-8 -> NAD+ + Ubiquinol-8 in the cytoplasm. NADH dehydrogenase (ubiquinone-8 ) (EC 1.6.5.3), encoded by g.242144.CDS.1687 or g.242144.CDS.2544 or g.242144.CDS.936 or g.242144.CDS.3569.
- 2-Demethylmenaquinone 8 + H+ + NADH -> 2-Demethylmenaquinol 8 + NAD+ in the cytoplasm. NADH dehydrogenase (demethylmenaquinone-8 & 0 protons) (EC 1.6.5.3), encoded by g.242144.CDS.1687 or g.242144.CDS.2544 or g.242144.CDS.936 or g.242144.CDS.3569.
- 2 H+ [cytoplasm] + Menaquinol 8 [cytoplasm] + 0.5 O2 [cytoplasm] -> H2O [cytoplasm] + 2 H+ [extracellular] + Menaquinone 8 [cytoplasm]. cytochrome oxidase bd (menaquinol-8: 2 protons) (EC 1.10.3.12), encoded by g.242144.CDS.2211 or g.242144.CDS.2778 or g.242144.CDS.719.
- H+ + Menaquinone 8 + NADH -> Menaquinol 8 + NAD+ in the cytoplasm. NADH dehydrogenase (menaquinone-8 & 0 protons) (EC 1.6.5.3), encoded by g.242144.CDS.1687 or g.242144.CDS.2544 or g.242144.CDS.936 or g.242144.CDS.3569.